L-methionine biosynthesis via de novo pathway in Microcella putealis

Class: Amino-acid biosynthesis. Proteins placed by automatic annotation (unreviewed entries).

Sub-pathway: L-homoserine from L-aspartate
Step 1 of 3: aspartate kinase (EC 2.7.2.4). Genes: EV141_2056 (A0A4Q7LLM4)
  L-aspartate + ATP = 4-phospho-L-aspartate + ADP [RHEA:23776]
Step 2 of 3: aspartate-semialdehyde dehydrogenase (EC 1.2.1.11). Genes: asd (EV141_2055, A0A4Q7LLH7)
  L-aspartate 4-semialdehyde + phosphate + NADP(+) = 4-phospho-L-aspartate + NADPH + H(+) [RHEA:24284]
Step 3 of 3: homoserine dehydrogenase (EC 1.1.1.3). Genes: EV141_0398 (A0A4Q7LWW3)
  L-homoserine + NAD(+) = L-aspartate 4-semialdehyde + NADH + H(+) [RHEA:15757]
  L-homoserine + NADP(+) = L-aspartate 4-semialdehyde + NADPH + H(+) [RHEA:15761]

Sub-pathway: O-acetyl-L-homoserine from L-homoserine
Step 1 of 1: homoserine O-acetyltransferase (EC 2.3.1.31). Genes: metXA (EV141_0425, A0A4Q7LXJ8)
  L-homoserine + acetyl-CoA = O-acetyl-L-homoserine + CoA [RHEA:13701]
